Organism: Acer truncatum
Source: MapMan bin assignment (PLAZA 5.0)

Proton:monovalent cation antiporter (21):
Atru.chr4.880, Atru.chr9.2076, Atru.chr8.2343, Atru.chr9.2075, Atru.chr8.1943, Atru.chr6.2600, Atru.chr3.3569, Atru.chr1.2582, Atru.chr11.2604, Atru.chr12.928_Atru.chr12.929, Atru.chr8.2345, Atru.chr8.2344, Atru.chr12.110, Atru.chr12.163, Atru.chr3.4123, Atru.chr3.3568, Atru.chr6.3521, Atru.chr3.4124, Atru.chr10.1320, Atru.chr8.2346, Atru.chr3.3567

Proton:potassium cation antiporter (4):
Atru.chr1.613 Atru.chr5.450 Atru.chr6.1383 Atru.chr7.1568

MapMan bin: Solute transport > carrier-mediated transport > CPA superfamily > CPA-2 family
Identifier: 24.2.8.2
Parent bin: Solute transport > carrier-mediated transport > CPA superfamily
Child terms with annotated genes: Solute transport > carrier-mediated transport > CPA superfamily > CPA-2 family > proton:monovalent cation antiporter (CHX) (21); Solute transport > carrier-mediated transport > CPA superfamily > CPA-2 family > proton:potassium cation antiporter (KEA) (4)
